Other glycan degradation - Aquarana catesbeiana (American bullfrog)
KEGG pathway acat00511
Organism: Aquarana catesbeiana (American bullfrog) (Eukaryotes > Animals > Amphibians > Anura)
The steps and any description are KEGG's general ones. This genome's genes are matched to them by orthology.
Class: Metabolism > Glycan biosynthesis and metabolism

## Genes
NEU1 (141107602): sialidase-1 [K01186; EC 3.2.1.18]
MANBA (141110358): beta-mannosidase [K01192; EC 3.2.1.25]
ENGASE (141113503): cytosolic endo-beta-N-acetylglucosaminidase [K01227; EC 3.2.1.96]
AGA (141113571): N(4)-(beta-N-acetylglucosaminyl)-L-asparaginase isoform X1 [K01444; EC 3.5.1.26]
HEXD (141113728): hexosaminidase D [K14459; EC 3.2.1.52]
GBA1 (141116457): lysosomal acid glucosylceramidase isoform X1 [K01201; EC 3.2.1.45]
MAN2B2 (141117540): epididymis-specific alpha-mannosidase [K12312; EC 3.2.1.24]
GBA2 (141124060): non-lysosomal glucosylceramidase [K17108; EC 3.2.1.45]
NEU3 (141126776): sialidase-3 [K12357; EC 3.2.1.18]
141126885: sialidase-2/3/4 [K12357; EC 3.2.1.18]
FUCA1 (141128185): tissue alpha-L-fucosidase [K01206; EC 3.2.1.51]
MAN2C1 (141131544): alpha-mannosidase 2C1 [K01191; EC 3.2.1.24]
MAN2B1 (141133378): lysosomal alpha-mannosidase [K12311; EC 3.2.1.24]
141134725: hexosaminidase [K12373; EC 3.2.1.52]
141134736: hexosaminidase [K12373; EC 3.2.1.52]
NEU4 (141139475): sialidase-4 [K12357; EC 3.2.1.18]
FUCA2 (141140346): plasma alpha-L-fucosidase [K01206; EC 3.2.1.51]
GLB1 (141144701): beta-galactosidase isoform X1 [K12309; EC 3.2.1.23]
141148765: hexosaminidase [K14459; EC 3.2.1.52]

## Related pathways
N-Glycan biosynthesis; Glycosphingolipid biosynthesis - ganglio series
